# ABC transporters - Simplicispira suum
KEGG pathway simp02010
Organism: Simplicispira suum (Prokaryotes > Bacteria > Betaproteobacteria > Simplicispira)
Projected from a reference pathway through KEGG orthologs, so not all of it need apply to this organism.
Class: Environmental Information Processing > Membrane transport

The ATP-binding cassette (ABC) transporters form one of the largest known protein families, and are widespread in bacteria, archaea, and eukaryotes. They couple ATP hydrolysis to active transport of a wide variety of substrates such as ions, sugars, lipids, sterols, peptides, proteins, and drugs. The structure of a prokaryotic ABC transporter usually consists of three components; typically two integral membrane proteins each having six transmembrane segments, two peripheral proteins that bind and hydrolyze ATP, and a periplasmic (or lipoprotein) substrate-binding protein. Many of the genes for the three components form operons as in fact observed in many bacterial and archaeal genomes. On the other hand, in a typical eukaryotic ABC transporter, the membrane spanning protein and the ATP-binding protein are fused, forming a multi-domain protein with the membrane-spanning domain (MSD) and the nucleotide-binding domain (NBD).

[Interactions and regulation (reference wiring, genes placed by orthology)]
* Sulfate/Thiosulfate is linked to the complex of C6571_00355 [cysA] + cysW + cysT + C6571_00370 [cysP] (relation type not given).
* Orthophosphate is linked to the complex of C6571_01270 [pstB] + C6571_01275 [pstA] + pstC + C6571_01285 [pstS] (relation type not given).
* Tungstate is linked to the complex of C6571_02060 [tupC] + C6571_02065 [tupB] + C6571_02055 [tupA] (relation type not given).
* Orthophosphoric monoester is linked to the complex of C6571_16420 [phnC]/C6571_16725 [phnC] + phnE/C6571_16415 [phnE] + C6571_16425 [phnD]/C6571_16715 [phnD] (relation type not given).
* Alkanesulfonate is linked to the complex of C6571_08600 [ssuB] + C6571_08605 [ssuC] + C6571_08595 [ssuA] (relation type not given).
* L-Glutamate/L-Aspartate is linked to the complex of C6571_04695 [gltL] + C6571_04700 [gltK] + C6571_04710 [gltI] (relation type not given).
* Fe3+ is linked to the complex of C6571_04045 [afuC]/C6571_17285 [afuC] + C6571_04040 [afuB]/C6571_17290 [afuB] + C6571_02530 [afuA]/C6571_17280 [afuA] (relation type not given).
* Molybdate is linked to the complex of modC + modB + modA (relation type not given).
* L-Glutamate is linked to the complex of C6571_10760 [gluD] + C6571_10755 [gluC] + C6571_10750 [gluB] (relation type not given).
* Maltose/Maltodextrin is linked to C6571_04395 [msmX] (relation type not given).
* Betaine/Choline/L-Proline is linked to the complex of C6571_12510 [proV] + C6571_12505 [proW] + C6571_12500 [proX] (relation type not given).
* Betaine/Choline/L-Proline is linked to the complex of C6571_16665 [opuA] + C6571_16660 [opuBD]/C6571_16670 [opuBD] + C6571_16655 [opuC] (relation type not given).
* Galactose oligosaccharide/Cyclomaltodextrin/Maltodextrin is linked to C6571_04395 [msmX] (relation type not given).
* L-Valine/L-Leucine/L-Isoleucine is linked to the complex of livF group (livF, C6571_01345 [livF], C6571_03245 [livF], C6571_04815 [livF], C6571_07355 [livF], C6571_08290 [livF], C6571_09395 [livF], C6571_11890 [livF], C6571_13375 [livF], C6571_14830 [livF], C6571_15800 [livF], C6571_16370 [livF]) + C6571_11885 [livG] group (C6571_11885 [livG], C6571_01350 [livG], C6571_03250 [livG], C6571_04810 [livG], C6571_07335 [livG], C6571_08285 [livG], C6571_09415 [livG], C6571_13370 [livG], C6571_14805 [livG], C6571_15795 [livG], C6571_16365 [livG], C6571_18910 [livG]) + C6571_01335 [livM] group (C6571_01335 [livM], C6571_03255 [livM], C6571_04805 [livM], C6571_07345 [livM], C6571_08280 [livM], C6571_09405 [livM], C6571_11885 [livG], C6571_13390 [livM], C6571_14820 [livM], C6571_15790 [livM], C6571_16360 [livM], C6571_18920 [livM]) + C6571_01340 [livH] group (C6571_01340 [livH], C6571_03260 [livH], C6571_04800 [livH], C6571_07340 [livH], C6571_08275 [livH], C6571_09410 [livH], C6571_11880 [livH], C6571_13385 [livH], C6571_14815 [livH], C6571_15785 [livH], C6571_16355 [livH], C6571_18925 [livH]) + C6571_01360 [livK] group (C6571_01360 [livK], C6571_04825 [livK], C6571_04830 [livK], C6571_06850 [livK], C6571_07350 [livK], C6571_08270 [livK], C6571_09400 [livK], C6571_11875 [livK], C6571_13100 [livK], C6571_13380 [livK], C6571_14825 [livK], C6571_14980 [livK], C6571_15530 [livK], C6571_15780 [livK], C6571_16350 [livK], C6571_17800 [livK], C6571_18930 [livK]) (relation type not given).
* Melibiose/Raffinose/Isomaltotriose is linked to C6571_04395 [msmX] (relation type not given).
* Mannitol/D-Sorbitol is linked to C6571_04395 [msmX] (relation type not given).
* Sucrose/Maltose/alpha,alpha-Trehalose is linked to C6571_04395 [msmX] (relation type not given).
* Dipeptide/Heme/5-Aminolevulinate is linked to the complex of dppF + dppD + C6571_08885 [dppC] + C6571_08880 [dppB] + C6571_08900 [dppA] (relation type not given).
* Cellobiose is linked to C6571_04395 [msmX] (relation type not given).
* alpha-1,5-L-Arabinobiose/alpha-1,5-L-Arabinotriose/alpha-1,5-L-Arabinotetraose is linked to C6571_04395 [msmX] (relation type not given).
* Chitobiose is linked to C6571_04395 [msmX] (relation type not given).
* Phospholipid is linked to the complex of C6571_07855 [mlaF]/C6571_11310 [mlaF] + C6571_07865 [mlaE]/C6571_11315 [mlaE]/C6571_14000 [mlaE] + C6571_11330 [mlaC] + mlaD/C6571_07850 [mlaD]/C6571_14005 [mlaD] + C6571_11335 [mlaB] (relation type not given).
* D-Glucose/D-Mannose is linked to the complex of C6571_04395 [msmX] + C6571_04400 [gtsC] + C6571_04405 [gtsB] + C6571_04415 [gtsA] (relation type not given).
* Adenosine/Inosine/Uridine is linked to the complex of C6571_03635 [bmpA]/C6571_12285 [bmpA] + C6571_12280 [nupC] + C6571_12270 [nupA] + C6571_12275 [nupB] (relation type not given).
* sn-Glycerol 3-phosphate is linked to the complex of ugpC + C6571_03890 [ugpE] + C6571_03885 [ugpA] + C6571_03880 [ugpB] (relation type not given).
* Glycerol is linked to the complex of C6571_05445 [glpS] + C6571_05430 [glpQ] + C6571_05435 [glpP] + C6571_05420 [glpV] + C6571_05440 [glpT] (relation type not given).

[Genes]
* C6571_00370: sulfate ABC transporter substrate-binding protein [K02048]
* cysT (C6571_00365): sulfate ABC transporter permease subunit CysT [K02046]
* cysW (C6571_00360): sulfate ABC transporter permease subunit CysW [K02047]
* C6571_00355: sulfate ABC transporter ATP-binding protein [K02045; EC 7.3.2.3]
* C6571_02055: tungsten ABC transporter substrate-binding protein [K05772]
* C6571_02065: ABC transporter permease [K05773]
* C6571_02060: phosphate ABC transporter ATP-binding protein [K06857; EC 7.3.2.6]
* C6571_08595: ABC transporter substrate-binding protein [K15553]
* C6571_08605: ABC transporter permease [K15554]
* C6571_08600: mannosyltransferase [K15555; EC 7.6.2.14]
* modA (C6571_02040): molybdate ABC transporter substrate-binding protein [K02020]
* modB (C6571_02045): molybdate ABC transporter permease subunit [K02018]
* modC (C6571_02050): molybdenum ABC transporter ATP-binding protein [K02017; EC 7.3.2.5]
* C6571_02530: Fe(3+) ABC transporter substrate-binding protein [K02012]
* C6571_17280: ABC transporter substrate-binding protein [K02012]
* C6571_04040: iron ABC transporter permease [K02011]
* C6571_17290: ABC transporter permease [K02011]
* C6571_04045: ABC transporter ATP-binding protein [K02010; EC 7.2.2.7]
* C6571_17285: ABC transporter ATP-binding protein [K02010; EC 7.2.2.7]
* C6571_12500: proline/glycine betaine ABC transporter substrate-binding protein ProX [K02002]
* C6571_12505: proline/glycine betaine ABC transporter permease ProW [K02001]
* C6571_12510: proline/glycine betaine ABC transporter ATP-binding protein ProV [K02000; EC 7.6.2.9]
* C6571_16655: ABC transporter substrate-binding protein [K05845]
* C6571_16660: osmoprotectant uptake system permease [K05846]
* C6571_16670: osmoprotectant uptake system permease [K05846]
* C6571_16665: ATP-binding protein [K05847; EC 7.6.2.9]
* C6571_04395: sugar ABC transporter [K10112; EC 7.5.2.-]
* C6571_11330: hypothetical protein [K07323]
* C6571_07850: MCE family protein [K02067]
* mlaD (C6571_11320): outer membrane lipid asymmetry maintenance protein MlaD [K02067]
* C6571_14005: mammalian cell entry protein [K02067]
* C6571_07865: ABC transporter permease [K02066]
* C6571_11315: ABC transporter permease [K02066]
* C6571_14000: ABC transporter permease [K02066]
* C6571_11335: anti-anti-sigma factor [K07122]
* C6571_07855: ABC transporter ATP-binding protein [K02065]
* C6571_11310: ABC transporter ATP-binding protein [K02065]
* C6571_03635: BMP family ABC transporter substrate-binding protein [K07335]
* C6571_12285: BMP family ABC transporter substrate-binding protein [K07335]
* C6571_12275: sugar ABC transporter permease [K23535]
* C6571_12280: ABC transporter permease [K23536]
* C6571_12270: ABC transporter [K23537]
* C6571_04415: sugar ABC transporter substrate-binding protein [K17315]
* C6571_04405: ABC transporter permease [K17316]
* C6571_04400: sugar ABC transporter permease [K17317]
* C6571_05420: ABC transporter substrate-binding protein [K17321]
* C6571_05435: ABC transporter permease [K17322]
* C6571_05430: sugar ABC transporter permease [K17323]
* C6571_05445: ABC transporter [K17324]
* C6571_05440: ABC transporter ATP-binding protein [K17325]
* C6571_03880: sn-glycerol-3-phosphate ABC transporter substrate-binding protein UgpB [K05813]
* C6571_03885: sn-glycerol-3-phosphate ABC transporter permease UgpA [K05814]
* C6571_03890: sn-glycerol-3-phosphate ABC transporter permease UgpE [K05815]
* ugpC (C6571_03895): sn-glycerol-3-phosphate ABC transporter ATP-binding protein UgpC [K05816; EC 7.6.2.10]
* C6571_01285: phosphate ABC transporter substrate-binding protein PstS [K02040]
* pstC (C6571_01280): phosphate ABC transporter permease subunit PstC [K02037]
* C6571_01275: phosphate ABC transporter permease PtsA [K02038]
* C6571_01270: phosphate ABC transporter ATP-binding protein [K02036; EC 7.3.2.1]
* C6571_16425: putative selenate ABC transporter substrate-binding protein [K02044]
* C6571_16715: phosphate/phosphite/phosphonate ABC transporter substrate-binding protein [K02044]
* C6571_16415: phosphonate ABC transporter permease [K02042]
* phnE (C6571_16720): phosphonate ABC transporter, permease protein PhnE [K02042]
* C6571_16420: phosphonate ABC transporter [K02041; EC 7.3.2.2]
* C6571_16725: phosphonate ABC transporter ATP-binding protein [K02041; EC 7.3.2.2]
* C6571_04710: amino acid ABC transporter substrate-binding protein [K10001]
* C6571_04700: amino acid ABC transporter permease [K10002]
* C6571_04695: amino acid ABC transporter ATP-binding protein [K10004; EC 7.4.2.1]
* C6571_10750: ABC transporter substrate-binding protein [K10005]
* C6571_10755: amino acid ABC transporter permease [K10006]
* C6571_10760: amino acid ABC transporter permease [K10007]
* C6571_01360: ABC transporter permease [K01999]
* C6571_04825: ABC transporter substrate-binding protein [K01999]
* C6571_04830: ABC transporter substrate-binding protein [K01999]
* C6571_06850: ABC transporter substrate-binding protein [K01999]
* C6571_07350: amino acid ABC transporter substrate-binding protein [K01999]
* C6571_08270: ABC transporter substrate-binding protein [K01999]
* C6571_09400: ABC transporter permease [K01999]
* C6571_11875: branched-chain amino acid ABC transporter substrate-binding protein [K01999]
* C6571_13100: branched chain amino acid ABC transporter substrate-binding protein [K01999]
* C6571_13380: ABC transporter permease [K01999]
* C6571_14825: ABC transporter substrate-binding protein [K01999]
* C6571_14980: branched chain amino acid ABC transporter substrate-binding protein [K01999]
* C6571_15530: branched chain amino acid ABC transporter substrate-binding protein [K01999]
* C6571_15780: branched-chain amino acid ABC transporter substrate-binding protein [K01999]
* C6571_16350: branched-chain amino acid ABC transporter substrate-binding protein [K01999]
* C6571_17800: branched-chain amino acid ABC transporter substrate-binding protein [K01999]
* C6571_18930: hypothetical protein [K01999]
* C6571_01340: branched-chain amino acid ABC transporter permease [K01997]
* C6571_03260: branched-chain amino acid ABC transporter permease [K01997]
* C6571_04800: branched-chain amino acid ABC transporter permease [K01997]
* C6571_07340: branched-chain amino acid ABC transporter permease [K01997]
* C6571_08275: branched-chain amino acid ABC transporter permease [K01997]
* C6571_09410: branched-chain amino acid ABC transporter permease [K01997]
* C6571_11880: branched-chain amino acid ABC transporter permease [K01997]
* C6571_13385: branched-chain amino acid ABC transporter permease [K01997]
* C6571_14815: branched-chain amino acid ABC transporter permease [K01997]
* C6571_15785: branched-chain amino acid ABC transporter permease [K01997]
* C6571_16355: branched-chain amino acid ABC transporter permease [K01997]
* C6571_18925: branched-chain amino acid ABC transporter permease [K01997]
* C6571_01335: branched-chain amino acid ABC transporter permease [K01998]
* C6571_03255: ABC transporter ATP-binding protein [K01998]
* C6571_04805: branched-chain amino acid ABC transporter permease [K01998]
* C6571_07345: branched-chain amino acid ABC transporter permease [K01998]
* C6571_08280: branched-chain amino acid ABC transporter permease [K01998]
* C6571_09405: branched-chain amino acid ABC transporter permease [K01998]
* C6571_11885: branched-chain amino acid ABC transporter permease/ATP-binding protein [K01995, K01998]
* C6571_13390: branched-chain amino acid ABC transporter permease [K01998]
* C6571_14820: branched-chain amino acid ABC transporter permease [K01998]
* C6571_15790: branched-chain amino acid ABC transporter permease [K01998]
* C6571_16360: branched-chain amino acid ABC transporter permease [K01998]
* C6571_18920: branched-chain amino acid ABC transporter permease [K01998]
* C6571_01350: ABC transporter ATP-binding protein [K01995]
* C6571_03250: ABC transporter ATP-binding protein [K01995]
* C6571_04810: ABC transporter ATP-binding protein [K01995]
* C6571_07335: ABC transporter ATP-binding protein [K01995]
* C6571_08285: ABC transporter ATP-binding protein [K01995]
* C6571_09415: ABC transporter ATP-binding protein [K01995]
* C6571_13370: ABC transporter ATP-binding protein [K01995]
* C6571_14805: ABC transporter ATP-binding protein [K01995]
* C6571_15795: ABC transporter ATP-binding protein [K01995]
* C6571_16365: ABC transporter ATP-binding protein [K01995]
* C6571_18910: ABC transporter ATP-binding protein [K01995]
* C6571_01345: ABC transporter ATP-binding protein [K01996]
* C6571_03245: ABC transporter ATP-binding protein [K01996]
* C6571_04815: ABC transporter ATP-binding protein [K01996]
* C6571_07355: ABC transporter ATP-binding protein [K01996]
* C6571_08290: ABC transporter ATP-binding protein [K01996]
* C6571_09395: ABC transporter ATP-binding protein [K01996]
* C6571_11890: ABC transporter ATP-binding protein [K01996]
* C6571_13375: ABC transporter ATP-binding protein [K01996]
* C6571_14830: ABC transporter ATP-binding protein [K01996]
* C6571_15800: ABC transporter ATP-binding protein [K01996]
* C6571_16370: ABC transporter ATP-binding protein [K01996]
* livF (C6571_18905): branched-chain amino acid ABC transporter ATP-binding protein [K01996]
* C6571_08900: ABC transporter substrate-binding protein [K12368]
* C6571_08880: peptide ABC transporter permease [K12369]
* C6571_08885: dipeptide ABC transporter permease DppC [K12370]
* dppD (C6571_08890): dipeptide ABC transporter ATP-binding protein DppD [K12371]
* dppF (C6571_08895): dipeptide ABC transporter ATP-binding protein [K12372]
* C6571_14315: ABC transporter substrate-binding protein [K13893]

[Compounds on the reference map, across all species]
Orthophosphate; L-Glutamate; D-Glucose; Heme; Manganese; Glycine; Zinc cation; L-Alanine; L-Lysine; L-Aspartate; Glutathione; Sulfate; L-Arginine; L-Glutamine; L-Serine; Copper; L-Ornithine; L-Phenylalanine; Urea; Nitrite; Sucrose; sn-Glycerol 3-phosphate; D-Fructose; Oligopeptide; Dipeptide; Choline; Glycerol; Biotin; D-Ribose; L-Leucine; Putrescine; L-Histidine; myo-Inositol; N-Acetyl-D-glucosamine; L-Proline; L-Amino acid; D-Mannose; Cobalt ion; D-Xylose; L-Valine; Cellobiose; L-Threonine; Maltose; Adenosine; Lactose; Nitrate; Taurine; Riboflavin; L-Arabinose; HCO3-; Nickel; Inosine; Uridine; Spermidine; Thiosulfate; Deoxyguanosine; D-Galacturonate; Lipopolysaccharide; Thiamine; Xylitol; Guanosine; Mannitol; L-Isoleucine; 5-Aminolevulinate; Pectate; Cytidine; Carnitine; L-Cystine; Raffinose; Erythritol; Deoxyuridine; Deoxyadenosine; Betaine; D-Sorbitol; D-Methionine; Phospholipid; Deoxycytidine; Choline sulfate; Cyclomaltodextrin; alpha,alpha-Trehalose; Orthophosphoric monoester; Hydroxyproline; Inositol 1-phosphate; 4-Trimethylammoniobutanoate; 4-Amino-5-hydroxymethyl-2-methylpyrimidine; Sodium cation; Cyanate; D-Allose; Phthalate; Xylobiose; Bacitracin; Chitobiose; Nopaline; D-Rhamnose; Xanthosine; Lipoprotein; Maltotriose; Maltodextrin; Oleandomycin; Isomaltotriose; Digalacturonate; 2-Aminoethylphosphonate; Galactose oligosaccharide; Methyl beta-D-galactoside; (E)-4-(Trimethylammonio)but-2-enoate; Octopine; Ciprofloxacin; Melibiose; Deoxyinosine; Vitamin B12; Fe(III)hydroxamate; Fe(III)dicitrate; Fe-enterobactin; Molybdate; Norfloxacin; Capsular polysaccharide; Lipo-oligosaccharide; Teichoic acid; Hemine; Sparfloxacin; Moxifloxacin; Polymyxin B; Colistin sulfate; Fe2+; Fe3+; Alkanesulfonate; Coelichelin; AI-2; Mannopine; Nickel(2+); N-Formyl-4-amino-5-aminomethyl-2-methylpyrimidine; alpha-1,5-L-Arabinobiose; alpha-1,5-L-Arabinotriose; alpha-1,5-L-Arabinotetraose; Aldotetraouronic acid; Tungstate; D-Galactofuranose; S-Methyl-L-cysteine; Maltotetraose
